Organism: Duncaniella dubosii. Proteins placed by automatic annotation (unreviewed entries).

Sub-pathway: alpha-ribazole from 5,6-dimethylbenzimidazole
Step 1 of 2: nicotinate-nucleotide--dimethylbenzimidazole phosphoribosyltransferase (EC 2.4.2.21). Genes: cobT (E7747_02030, A0A4P7W023)
  5,6-dimethylbenzimidazole + nicotinate beta-D-ribonucleotide = alpha-ribazole 5'-phosphate + nicotinate + H(+) [RHEA:11196]

Pathway: alpha-ribazole biosynthesis (nucleoside biosynthesis) in Duncaniella dubosii.
